Murein Biosynthesis in Bradyrhizobium erythrophlei GAS138
Subsystem of EMBL GEMs Bradyrhizobium erythrophlei GAS138, a genome-scale metabolic model of Bradyrhizobium erythrophlei GAS138. It holds 11 reactions and 9 genes.
The model file names no subsystems; reactions are grouped by the subsystem or pathway that their identifiers have in BiGG, VMH, KEGG or MetaCyc, so a group may be only a fragment of its pathway.

- H2O + Two linked disacharide pentapeptide and tripeptide murein units (uncrosslinked, middle of chain) → D-Alanine + Two linked disacharide tetrapeptide and tripeptide murein units (uncrosslinked, middle of chain) in the periplasm. Murein D,D-carboxypeptidase (murein5p3p) (periplasm) (EC 3.4.16.4), encoded by WP_079603619.1 or WP_079607033.1 or WP_079607396.1.
- 2 Undecaprenyl-diphospho-N-acetylmuramoyl-(N-acetylglucosamine)-L-ala-D-glu-meso-2,6-diaminopimeloyl-D-ala-D-ala [cytosol] → 2 H+ [cytosol] + 2 Undecaprenyl diphosphate [cytosol] + Two linked disacharide pentapeptide murein units (uncrosslinked, middle of chain) [periplasm]. Murein polymerizing transglycosylase, encoded by WP_079602574.1 or WP_079602807.1 or WP_079605050.1 or WP_079606344.1 or (WP_079602807.1 and WP_079604297.1).
- Two linked disacharide pentapeptide murein units (uncrosslinked, middle of chain) → D-Alanine + Two disacharide linked murein units, pentapeptide crosslinked tetrapeptide (A2pm->D-ala) (middle of chain) in the periplasm. Murein crosslinking transpeptidase 1A:(A2pm->D-ala) (periplasm), no gene assigned.
- H2O + Two disacharide linked murein units, pentapeptide crosslinked tetrapeptide (A2pm->D-ala) (middle of chain) → D-Alanine + Two disacharide linked murein units, tetrapeptide corsslinked tetrapeptide (A2pm->D-ala) (middle of chain) in the periplasm. Murein D,D-carboxypeptidase (murein5px4p) (periplasm) (EC 3.4.16.4), encoded by WP_079603619.1 or WP_079607033.1 or WP_079607396.1.
- Two linked disacharide pentapeptide murein units (uncrosslinked, middle of chain) → D-Alanyl-D-alanine + Two disacharide linked murein units, pentapeptide corsslinked tripeptide (A2pm->A2pm) (middle of chain) in the periplasm. Murein crosslinking transpeptidase 1B:(A2pm->A2pm) (periplasm), no gene assigned.
- H2O + Two disacharide linked murein units, pentapeptide corsslinked tripeptide (A2pm->A2pm) (middle of chain) → D-Alanyl-D-alanine + Two disacharide linked murein units, tripeptide crosslinked tripeptide (A2pm->A2pm) (middle of chain) in the periplasm. Murein L,D-carboxypeptidase (murein5px3p) (periplasm) (EC 3.4.17.13), no gene assigned.
- H2O + Two linked disacharide pentapeptide murein units (uncrosslinked, middle of chain) → D-Alanine + Two linked disacharide pentapeptide and tetrapeptide murein units (uncrosslinked, middle of chain) in the periplasm. Murein D,D-carboxypeptidase (murein5p5p) (periplasm) (EC 3.4.16.4), encoded by WP_079603619.1 or WP_079607033.1 or WP_079607396.1.
- H2O + Two linked disacharide pentapeptide and tetrapeptide murein units (uncrosslinked, middle of chain) → D-Alanine + Two linked disacharide tetrapeptide murein units (uncrosslinked, middle of chain) in the periplasm. Murein D,D-carboxypeptidase (murein5p4p) (periplasm) (EC 3.4.16.4), encoded by WP_079603619.1 or WP_079607033.1 or WP_079607396.1.
- Undecaprenyl-diphospho-N-acetylmuramoyl-(N-acetylglucosamine)-L-ala-D-glu-meso-2,6-diaminopimeloyl-D-ala-D-ala [cytosol] + Two linked disacharide pentapeptide murein units (uncrosslinked, middle of chain) [periplasm] → H+ [cytosol] + Undecaprenyl diphosphate [cytosol] + Three linked disacharide pentapeptide murein units (uncrosslinked, middle of chain) [periplasm]. Murein polymerizing transglycosylase 2 (three linked units), encoded by WP_079602807.1 or WP_079607855.1 or (WP_079602807.1 and WP_079604297.1).
- Three linked disacharide pentapeptide murein units (uncrosslinked, middle of chain) → 2 D-Alanine + Three disacharide linked murein units (pentapeptide crosslinked tetrapeptide (A2pm->D-ala) tetrapeptide corsslinked tetrapeptide (A2pm->D-ala)) (middle of chain) in the periplasm. Murein crosslinking transpeptidase 1A:(A2pm->D-ala) (periplasm), no gene assigned.
- H2O + Three disacharide linked murein units (pentapeptide crosslinked tetrapeptide (A2pm->D-ala) tetrapeptide corsslinked tetrapeptide (A2pm->D-ala)) (middle of chain) → D-Alanine + Three disacharide linked murein units (tetrapeptide crosslinked tetrapeptide (A2pm->D-ala) & tetrapeptide corsslinked tetrapeptide (A2pm->D-ala)) (middle of chain) in the periplasm. Murein D,D-carboxypeptidase (murein5px4px4p) (periplasm) (EC 3.4.16.4), encoded by WP_079603619.1 or WP_079607033.1 or WP_079607396.1.

Genes: WP_079603619.1, WP_079607033.1, WP_079607396.1, WP_079602574.1, WP_079602807.1, WP_079605050.1, WP_079606344.1, WP_079604297.1, WP_079607855.1